# Vesicle trafficking > Coat protein II (COPII) coatomer machinery > coat protein complex > Sec23/24 cargo adaptor subcomplex

Organism: Arabidopsis thaliana
Source: MapMan bin assignment (Mercator4 X4, Ensembl Plants 39)

Vesicle trafficking > Coat protein II (COPII) coatomer machinery > coat protein complex > Sec23/24 cargo adaptor subcomplex > Sec23 component (5):
AT1G05520, AT2G21630, AT3G23660, AT4G14160, AT5G43670

Vesicle trafficking > Coat protein II (COPII) coatomer machinery > coat protein complex > Sec23/24 cargo adaptor subcomplex > Sec24 component (3):
ERMO2, CEF, AT4G32640

Identifier: 22.4.1.3
Parent bin: Vesicle trafficking > Coat protein II (COPII) coatomer machinery > coat protein complex
Child terms with annotated genes: Vesicle trafficking > Coat protein II (COPII) coatomer machinery > coat protein complex > Sec23/24 cargo adaptor subcomplex > Sec23 component (5); Vesicle trafficking > Coat protein II (COPII) coatomer machinery > coat protein complex > Sec23/24 cargo adaptor subcomplex > Sec24 component (3)
